L-proline degradation into L-glutamate in Stenotrophomonas acidaminiphila

Class: Amino-acid degradation. Proteins placed by automatic annotation (unreviewed entries).

Sub-pathway: L-glutamate from L-proline
Step 2 of 2: L-glutamate gamma-semialdehyde dehydrogenase (EC 1.2.1.88); proline dehydrogenase (EC 1.5.5.2). Genes: putA (AOT14_00590, A0A0S1AUS3)
  L-glutamate 5-semialdehyde + NAD(+) + H2O = L-glutamate + NADH + 2 H(+) [RHEA:30235]
  L-proline + a quinone = (S)-1-pyrroline-5-carboxylate + a quinol + H(+) [RHEA:23784]
